Glycine, serine and threonine metabolism - Rossellomorea marisflavi
KEGG pathway rmf00260
Organism: Rossellomorea marisflavi (Prokaryotes > Bacteria > Bacilli > Rossellomorea)
Genes are placed on KEGG's reference pathway by orthology. The organism may not use every step.
Class: Metabolism > Amino acid metabolism

Serine is derived from 3-phospho-D-glycerate, an intermediate of glycolysis, and glycine is derived from serine. Threonine is an essential amino acid, which animals cannot synthesize. In bacteria and plants, threonine is derived from aspartate.

Threonine biosynthesis, aspartate => homoserine => threonine (module M00018, complete in this genome):
1) L-Aspartate => 4-Phospho-L-aspartate. ATP + L-Aspartate <=> ADP + 4-Phospho-L-aspartate (R00480, EC 2.7.2.4). Catalysed by aspartate kinase: dapG (D5E69_10405), D5E69_16040, D5E69_18050.
2) 4-Phospho-L-aspartate => L-Aspartate 4-semialdehyde. L-Aspartate 4-semialdehyde + Orthophosphate + NADP+ <=> 4-Phospho-L-aspartate + NADPH + H+ (R02291, EC 1.2.1.11). Catalysed by aspartate-semialdehyde dehydrogenase: asd (D5E69_10400).
3) L-Aspartate 4-semialdehyde <=> L-Homoserine. L-Homoserine + NAD+ <=> L-Aspartate 4-semialdehyde + NADH + H+ (R01773, EC 1.1.1.3). Catalysed by homoserine dehydrogenase: D5E69_02685, D5E69_18055. Alternatively: L-Homoserine + NADP+ <=> L-Aspartate 4-semialdehyde + NADPH + H+ (R01775, EC 1.1.1.3). Catalysed by homoserine dehydrogenase: D5E69_02685, D5E69_18055.
4) L-Homoserine => O-Phospho-L-homoserine. ATP + L-Homoserine <=> ADP + O-Phospho-L-homoserine (R01771, EC 2.7.1.39). Catalysed by homoserine kinase: D5E69_02695.
5) O-Phospho-L-homoserine => L-Threonine. O-Phospho-L-homoserine + H2O <=> L-Threonine + Orthophosphate (R01466, EC 4.2.3.1). Catalysed by threonine synthase: D5E69_02690.

Serine biosynthesis, glycerate-3P => serine (module M00020, complete in this genome):
1) 3-Phospho-D-glycerate <=> 3-Phosphonooxypyruvate. 3-Phospho-D-glycerate + NAD+ <=> 3-Phosphonooxypyruvate + NADH + H+ (R01513, EC 1.1.1.95). Catalysed by D-3-phosphoglycerate dehydrogenase / 2-oxoglutarate reductase: D5E69_18955.
2) 3-Phosphonooxypyruvate <=> O-Phospho-L-serine. O-Phospho-L-serine + 2-Oxoglutarate <=> 3-Phosphonooxypyruvate + L-Glutamate (R04173, EC 2.6.1.52). Catalysed by phosphoserine aminotransferase: serC (D5E69_18960).
3) O-Phospho-L-serine => L-Serine. O-Phospho-L-serine + H2O <=> L-Serine + Orthophosphate (R00582, EC 3.1.3.3). Catalysed by phosphoserine phosphatase: D5E69_12180.

Glycine cleavage system (module M00621, complete in this genome):
1) Glycine + Lipoylprotein <=> [Protein]-S8-aminomethyldihydrolipoyllysine + CO2 (R03425, EC 1.4.4.2). Catalysed by glycine cleavage system P protein (glycine dehydrogenase) subunit 1: D5E69_14570; glycine cleavage system P protein (glycine dehydrogenase) subunit 2: D5E69_14565.
2) [Protein]-S8-aminomethyldihydrolipoyllysine + Tetrahydrofolate <=> Dihydrolipoylprotein + 5,10-Methylenetetrahydrofolate + Ammonia (R04125, EC 2.1.2.10). Catalysed by glycine cleavage system T protein (aminomethyltransferase): gcvT (D5E69_14575).
3) Dihydrolipoylprotein => Lipoylprotein. Dihydrolipoylprotein + NAD+ <=> Lipoylprotein + NADH + H+ (R03815, EC 1.8.1.4). Catalysed by dihydrolipoyl dehydrogenase: D5E69_02605, lpdA (D5E69_09340).
4) From the substrate of step 2: Glycine + Tetrahydrofolate => Ammonia + 5,10-Methylenetetrahydrofolate. Glycine + Tetrahydrofolate + NAD+ <=> 5,10-Methylenetetrahydrofolate + Ammonia + CO2 + NADH + H+ (R01221, EC 1.4.1.27). Catalysed by glycine cleavage system P protein (glycine dehydrogenase) subunit 1: D5E69_14570; glycine cleavage system P protein (glycine dehydrogenase) subunit 2: D5E69_14565; dihydrolipoyl dehydrogenase: D5E69_02605, lpdA; glycine cleavage system T protein (aminomethyltransferase): gcvT; glycine cleavage system H protein: gcvH (D5E69_17805).

Further reactions:
- Glycine <=> L-Serine. 5,10-Methylenetetrahydrofolate + Glycine + H2O <=> Tetrahydrofolate + L-Serine (R00945, EC 2.1.2.1). Catalysed by glycine hydroxymethyltransferase: D5E69_20870.
- L-Serine => Pyruvate. L-Serine <=> Pyruvate + Ammonia (R00220, EC 4.3.1.17, 4.3.1.19). Catalysed by L-serine dehydratase: sdaAB (D5E69_09945); threonine dehydratase: ilvA (D5E69_12065).
- L-Cystathionine <=> L-Cysteine. L-Cystathionine + H2O <=> L-Cysteine + Ammonia + 2-Oxobutanoate (R01001, EC 4.4.1.1). Catalysed by cystathionine gamma-lyase / homocysteine desulfhydrase: D5E69_15360.
- L-Threonine <=> Glycine. L-Threonine <=> Glycine + Acetaldehyde (R00751, EC 4.1.2.48). Catalysed by threonine aldolase: D5E69_05050.
- Glycine <=> L-2-Amino-3-oxobutanoic acid. Acetyl-CoA + Glycine <=> CoA + L-2-Amino-3-oxobutanoic acid (R00371, EC 2.3.1.29). Catalysed by glycine C-acetyltransferase: D5E69_21405.
- Aminoacetone => Methylglyoxal. Aminoacetone + H2O + Oxygen <=> Methylglyoxal + Ammonia + Hydrogen peroxide (R02529, EC 1.4.3.4). Catalysed by monoamine oxidase: D5E69_11115.
- Glycine <=> L-Allothreonine. L-Allothreonine <=> Glycine + Acetaldehyde (R06171, EC 4.1.2.48). Catalysed by threonine aldolase: D5E69_05050.
- L-Threonine => 2-Oxobutanoate. L-Threonine <=> 2-Oxobutanoate + Ammonia (R00996, EC 4.3.1.19). Catalysed by threonine dehydratase: ilvA.
- L-Serine => Phosphatidylserine. CDP-diacylglycerol + L-Serine <=> CMP + Phosphatidylserine (R01800, EC 2.7.8.8). Catalysed by CDP-diacylglycerol---serine O-phosphatidyltransferase: pssA (D5E69_10990), pssA (D5E69_15300).
- L-Serine => L-Tryptophan. L-Serine + Indoleglycerol phosphate <=> L-Tryptophan + D-Glyceraldehyde 3-phosphate + H2O (R02722, EC 4.2.1.20). Catalysed by tryptophan synthase alpha chain: D5E69_12665; tryptophan synthase beta chain: trpB (D5E69_12670).
- D-Glycerate => 2-Phospho-D-glycerate. D-Glycerate + ATP <=> 2-Phospho-D-glycerate + ADP (R08572, EC 2.7.1.165). Catalysed by glycerate 2-kinase: D5E69_18265.
- 2-Phospho-D-glycerate <=> 3-Phospho-D-glycerate (R01518, EC 5.4.2.11, 5.4.2.12). Catalysed by 2,3-bisphosphoglycerate-dependent phosphoglycerate mutase: D5E69_03835, gpmA (D5E69_18470), D5E69_18745, D5E69_20445; 2,3-bisphosphoglycerate-independent phosphoglycerate mutase: D5E69_18605.

Modules complete in this genome:
- Serine biosynthesis, glycerate-3P => serine (M00020)
- Threonine biosynthesis, aspartate => homoserine => threonine (M00018)
- Glycine cleavage system (M00621)
